Hexose metabolism in Lactococcus lactis

Class: Carbohydrate metabolism. Proteins placed by automatic annotation (unreviewed entries).

Member: aldose 1-epimerase (EC 5.1.3.3). Genes: galM (Q9X762)
  alpha-D-glucose = beta-D-glucose [RHEA:10264]
